lipid metabolism > phospholipid synthesis > 1-acylglycerol-3-phosphate O-acyltransferase;lipid metabolism > phospholipid synthesis
Chlamydomonas reinhardtii, MapMan bin assignment (MapMan 3, JGI v5.5)

Parent bin: lipid metabolism > phospholipid synthesis > 1-acylglycerol-3-phosphate O-acyltransferase;lipid metabolism

Genes assigned to this bin (1):
- CHLRE_02g143000v5 (uncharacterized protein)
